Organism: Ceratophyllum demersum
Source: MapMan bin assignment (PLAZA 5.0)

EEF1 aminoacyl-tRNA binding factor activity (9):
CDE02G2407, CDE09G1318, CDE04G0433, CDE04G0286, CDE09G0519, CDE05G3338, CDE05G1076, CDE09G1265, CDE07G1615

EEF2 mRNA-translocation factor activity (8):
CDE01G0562, CDE02G3271, CDE05G1835, CDE05G2804, CDE06G2451, CDE07G0212, CDE08G0459, CDE12G0479

EEF5 poly-P/G factor activity (8):
CDE02G0343, CDE02G1886, CDE02G2362, CDE04G0333, CDE04G1470, CDE04G2922, CDE05G2912, CDE11G0102

MapMan bin: Protein biosynthesis > translation elongation
Identifier: 17.5
Parent bin: Protein biosynthesis
Child terms with annotated genes: Protein biosynthesis > translation elongation > eEF1 aminoacyl-tRNA binding factor activity (9); Protein biosynthesis > translation elongation > eEF2 mRNA-translocation factor activity (8); Protein biosynthesis > translation elongation > eEF5 poly-P/G elongation factor activity (8)
